Protein lipoylation via endogenous pathway in Rhodobacter viridis

Class: Protein modification. Proteins placed by automatic annotation (unreviewed entries).

Sub-pathway: protein N(6)-(lipoyl)lysine from octanoyl-[acyl-carrier-protein]
Step 1 of 2: lipoyl(octanoyl) transferase (EC 2.3.1.181). Genes: lipB (C8J30_108126, A0A318UBL8)
  octanoyl-[ACP] + L-lysyl-[protein] = N(6)-octanoyl-L-lysyl-[protein] + holo-[ACP] + H(+) [RHEA:17665]
Step 2 of 2: lipoyl synthase (EC 2.8.1.8). Genes: lipA (C8J30_101394, A0A318U4N7)
  [[Fe-S] cluster scaffold protein carrying a second [4Fe-4S](2+) cluster] + N(6)-octanoyl-L-lysyl-[protein] + 2 oxidized [2Fe-2S]-[ferredoxin] + 2 S-adenosyl-L-methionine + 4 H(+) = [[Fe-S] cluster scaffold protein] + N(6)-[(R)-dihydrolipoyl]-L-lysyl-[protein] + 4 Fe(3+) + 2 hydrogen sulfide + 2 5'-deoxyadenosine + 2 L-methionine + 2 reduced [2Fe-2S]-[ferredoxin] [RHEA:16585]
